Organism: Streptomyces zagrosensis. Proteins placed by automatic annotation (unreviewed entries).

Sub-pathway: IMP from 5-formamido-1-(5-phospho-D-ribosyl)imidazole-4-carboxamide
Step 1 of 1: IMP cyclohydrolase (EC 3.5.4.10); phosphoribosylaminoimidazolecarboxamide formyltransferase (EC 2.1.2.3). Genes: purH (FHS42_001812, A0A7W9Q731)
  IMP + H2O = 5-formamido-1-(5-phospho-D-ribosyl)imidazole-4-carboxamide [RHEA:18445]
  (6R)-10-formyltetrahydrofolate + 5-amino-1-(5-phospho-beta-D-ribosyl)imidazole-4-carboxamide = 5-formamido-1-(5-phospho-D-ribosyl)imidazole-4-carboxamide + (6S)-5,6,7,8-tetrahydrofolate [RHEA:22192]

Sub-pathway: N(1)-(5-phospho-D-ribosyl)glycinamide from 5-phospho-alpha-D-ribose 1-diphosphate
Step 1 of 2: amidophosphoribosyltransferase (EC 2.4.2.14). Genes: purF (FHS42_000821, A0A7W9UWD9)
  5-phospho-beta-D-ribosylamine + L-glutamate + diphosphate = 5-phospho-alpha-D-ribose 1-diphosphate + L-glutamine + H2O [RHEA:14905]
Step 2 of 2: phosphoribosylamine--glycine ligase (EC 6.3.4.13). Genes: purD (FHS42_000842, A0A7W9Q5I7)
  5-phospho-beta-D-ribosylamine + glycine + ATP = N(1)-(5-phospho-beta-D-ribosyl)glycinamide + ADP + phosphate + H(+) [RHEA:17453]

Sub-pathway: N(2)-formyl-N(1)-(5-phospho-D-ribosyl)glycinamide from N(1)-(5-phospho-D-ribosyl)glycinamide (10-formyl THF route)
Step 1 of 1: phosphoribosylglycinamide formyltransferase 1 (EC 2.1.2.2). Genes: purN (FHS42_001811, A0A7W9Q7F4)
  N(1)-(5-phospho-beta-D-ribosyl)glycinamide + (6R)-10-formyltetrahydrofolate = N(2)-formyl-N(1)-(5-phospho-beta-D-ribosyl)glycinamide + (6S)-5,6,7,8-tetrahydrofolate + H(+) [RHEA:15053]

Sub-pathway: 5-amino-1-(5-phospho-D-ribosyl)imidazole from N(2)-formyl-N(1)-(5-phospho-D-ribosyl)glycinamide
Step 1 of 2: phosphoribosylformylglycinamidine synthase (EC 6.3.5.3). Genes: purL (FHS42_000831, A0A7W9Q5D6), purS (FHS42_000833, A0A7W9Q6V1)
  N(2)-formyl-N(1)-(5-phospho-beta-D-ribosyl)glycinamide + L-glutamine + ATP + H2O = 2-formamido-N(1)-(5-O-phospho-beta-D-ribosyl)acetamidine + L-glutamate + ADP + phosphate + H(+) [RHEA:17129]
Step 1 of 2: phosphoribosylformylglycinamidine synthase (EC 6.3.5.3); glutaminase (EC 3.5.1.2). Genes: purQ (FHS42_000832, A0A7W9Q566)
  N(2)-formyl-N(1)-(5-phospho-beta-D-ribosyl)glycinamide + L-glutamine + ATP + H2O = 2-formamido-N(1)-(5-O-phospho-beta-D-ribosyl)acetamidine + L-glutamate + ADP + phosphate + H(+) [RHEA:17129]
  L-glutamine + H2O = L-glutamate + NH4(+) [RHEA:15889]
Step 2 of 2: phosphoribosylformylglycinamidine cyclo-ligase (EC 6.3.3.1). Genes: purM (FHS42_000820, A0A7W9UXK0)
  2-formamido-N(1)-(5-O-phospho-beta-D-ribosyl)acetamidine + ATP = 5-amino-1-(5-phospho-beta-D-ribosyl)imidazole + ADP + phosphate + H(+) [RHEA:23032]

Sub-pathway: 5-amino-1-(5-phospho-D-ribosyl)imidazole-4-carboxylate from 5-amino-1-(5-phospho-D-ribosyl)imidazole (N5-CAIR route)
Step 1 of 2: 5-(carboxyamino)imidazole ribonucleotide synthase (EC 6.3.4.18). Genes: purK (FHS42_006209, A0A7W9QH45)
  5-amino-1-(5-phospho-beta-D-ribosyl)imidazole + hydrogencarbonate + ATP = 5-carboxyamino-1-(5-phospho-D-ribosyl)imidazole + ADP + phosphate + 2 H(+) [RHEA:19317]
Step 2 of 2: 5-(carboxyamino)imidazole ribonucleotide mutase (EC 5.4.99.18). Genes: purE (FHS42_006208, A0A7W9QF27)
  5-carboxyamino-1-(5-phospho-D-ribosyl)imidazole + H(+) = 5-amino-1-(5-phospho-D-ribosyl)imidazole-4-carboxylate [RHEA:13193]

Sub-pathway: 5-amino-1-(5-phospho-D-ribosyl)imidazole-4-carboxamide from 5-amino-1-(5-phospho-D-ribosyl)imidazole-4-carboxylate
Step 1 of 2: phosphoribosylaminoimidazolesuccinocarboxamide synthase (EC 6.3.2.6). Genes: purC (FHS42_000839, A0A7W9UWI6)
  5-amino-1-(5-phospho-D-ribosyl)imidazole-4-carboxylate + L-aspartate + ATP = (2S)-2-[5-amino-1-(5-phospho-beta-D-ribosyl)imidazole-4-carboxamido]succinate + ADP + phosphate + 2 H(+) [RHEA:22628]
Step 2 of 2: adenylosuccinate lyase (EC 4.3.2.2). Genes: FHS42_004203 (A0A7W9V0U9)
  (2S)-2-[5-amino-1-(5-phospho-beta-D-ribosyl)imidazole-4-carboxamido]succinate = 5-amino-1-(5-phospho-beta-D-ribosyl)imidazole-4-carboxamide + fumarate [RHEA:23920]
  N(6)-(1,2-dicarboxyethyl)-AMP = fumarate + AMP [RHEA:16853]

Sub-pathway: formate from 10-formyl-5,6,7,8-tetrahydrofolate
Step 1 of 1: formyltetrahydrofolate deformylase (EC 3.5.1.10). Genes: purU (FHS42_001765, A0A7W9Q6V7)
  (6R)-10-formyltetrahydrofolate + H2O = (6S)-5,6,7,8-tetrahydrofolate + formate + H(+) [RHEA:19833]

Pathway: IMP biosynthesis via de novo pathway (purine metabolism) in Streptomyces zagrosensis.
